Peptidoglycan biosynthesis in Marnyiella aurantia

Class: Cell wall biogenesis. Proteins placed by automatic annotation (unreviewed entries).

Member: D-alanine--D-alanine ligase (EC 6.3.2.4). Genes: ddl (H2507_05815, A0A7D7R523)
  2 D-alanine + ATP = D-alanyl-D-alanine + ADP + phosphate + H(+) [RHEA:11224]
Member: UDP-N-acetylmuramate dehydrogenase (EC 1.3.1.98). Genes: murB (H2507_10495, A0A7D7R766)
  UDP-N-acetyl-alpha-D-muramate + NADP(+) = UDP-N-acetyl-3-O-(1-carboxyvinyl)-alpha-D-glucosamine + NADPH + H(+) [RHEA:12248]
Member: glutamate racemase (EC 5.1.1.3). Genes: murI (H2507_05790, A0A7D7LPS3)
  L-glutamate = D-glutamate [RHEA:12813]
Member: UDP-N-acetylmuramoyl-L-alanine--D-glutamate ligase (EC 6.3.2.9). Genes: murD (H2507_08295, A0A7D7QJH9)
  UDP-N-acetyl-alpha-D-muramoyl-L-alanine + D-glutamate + ATP = UDP-N-acetyl-alpha-D-muramoyl-L-alanyl-D-glutamate + ADP + phosphate + H(+) [RHEA:16429]
Member: UDP-N-acetylglucosamine 1-carboxyvinyltransferase (EC 2.5.1.7). Genes: murA (H2507_10240, A0A7D7QFB8)
  phosphoenolpyruvate + UDP-N-acetyl-alpha-D-glucosamine = UDP-N-acetyl-3-O-(1-carboxyvinyl)-alpha-D-glucosamine + phosphate [RHEA:18681]
Member: UDP-N-acetylmuramate--L-alanine ligase (EC 6.3.2.8). Genes: murC (H2507_08310, A0A7D7LLC3)
  UDP-N-acetyl-alpha-D-muramate + L-alanine + ATP = UDP-N-acetyl-alpha-D-muramoyl-L-alanine + ADP + phosphate + H(+) [RHEA:23372]
Member: UDP-N-acetylmuramoyl-L-alanyl-D-glutamate--2,6-diaminopimelate ligase (EC 6.3.2.13). Genes: murE (H2507_08285, A0A7D7QSW2)
  UDP-N-acetyl-alpha-D-muramoyl-L-alanyl-D-glutamate + meso-2,6-diaminopimelate + ATP = UDP-N-acetyl-alpha-D-muramoyl-L-alanyl-gamma-D-glutamyl-meso-2,6-diaminopimelate + ADP + phosphate + H(+) [RHEA:23676]
Member: peptidoglycan glycosyltransferase (EC 2.4.99.28). Genes: mtgA (H2507_02520, A0A7D7LTJ3)
  [GlcNAc-(1->4)-Mur2Ac(oyl-L-Ala-gamma-D-Glu-L-Lys-D-Ala-D-Ala)](n)-di-trans,octa-cis-undecaprenyl diphosphate + beta-D-GlcNAc-(1->4)-Mur2Ac(oyl-L-Ala-gamma-D-Glu-L-Lys-D-Ala-D-Ala)-di-trans,octa-cis-undecaprenyl diphosphate = [GlcNAc-(1->4)-Mur2Ac(oyl-L-Ala-gamma-D-Glu-L-Lys-D-Ala-D-Ala)](n+1)-di-trans,octa-cis-undecaprenyl diphosphate + di-trans,octa-cis-undecaprenyl diphosphate + H(+) [RHEA:23708]
Member: UDP-N-acetylmuramoyl-tripeptide--D-alanyl-D-alanine ligase (EC 6.3.2.10). Genes: murF (H2507_04815, A0A7D7QKA6)
  D-alanyl-D-alanine + UDP-N-acetyl-alpha-D-muramoyl-L-alanyl-gamma-D-glutamyl-meso-2,6-diaminopimelate + ATP = UDP-N-acetyl-alpha-D-muramoyl-L-alanyl-gamma-D-glutamyl-meso-2,6-diaminopimeloyl-D-alanyl-D-alanine + ADP + phosphate + H(+) [RHEA:28374]
Member: phospho-N-acetylmuramoyl-pentapeptide-transferase (EC 2.7.8.13). Genes: mraY (H2507_08290, A0A7D7QX26)
  UDP-N-acetyl-alpha-D-muramoyl-L-alanyl-gamma-D-glutamyl-meso-2,6-diaminopimeloyl-D-alanyl-D-alanine + di-trans,octa-cis-undecaprenyl phosphate = di-trans,octa-cis-undecaprenyl diphospho-N-acetyl-alpha-D-muramoyl-L-alanyl-D-glutamyl-meso-2,6-diaminopimeloyl-D-alanyl-D-alanine + UMP [RHEA:28386]
Member: undecaprenyldiphospho-muramoylpentapeptide beta-N-acetylglucosaminyltransferase (EC 2.4.1.227). Genes: murG (H2507_08305, A0A7D7QEG2)
  di-trans,octa-cis-undecaprenyl diphospho-N-acetyl-alpha-D-muramoyl-L-alanyl-D-glutamyl-meso-2,6-diaminopimeloyl-D-alanyl-D-alanine + UDP-N-acetyl-alpha-D-glucosamine = di-trans,octa-cis-undecaprenyl diphospho-[N-acetyl-alpha-D-glucosaminyl-(1->4)]-N-acetyl-alpha-D-muramoyl-L-alanyl-D-glutamyl-meso-2,6-diaminopimeloyl-D-alanyl-D-alanine + UDP + H(+) [RHEA:31227]
Other members. Genes: H2507_04865 (A0A7D7LSY8)
